A KEGG organism pathway
Organism: Phodopus roborovskii (desert hamster) (Eukaryotes > Animals > Mammals > Rodents)
Derived from the reference map by orthology, which does not show that the pathway is active here.

## Interactions and regulation (reference wiring, genes placed by orthology)
- Key: -> activation, -| inhibition, => induced expression, =| repressed expression, --- binding, -+- dissociation, ..> indirect effect, -/- lost interaction, ... state change.
- Triiodothyronine -> the complex of Itgb3 + Itgav
- the complex of Itgb3 + Itgav -> Plcb4 group (Plcb4, Plcb1, Plcb2, Plcb3, Plcd3, Plcd4, Plcd1, Plce1, Plcg1, Plcg2, Plcz1); Hras/Kras/Nras (indirect effect)
- Hras/Kras/Nras -> Raf1
- Raf1 -> Map2k1/Map2k2 (phosphorylation)
- Map2k1/Map2k2 -> Mapk1/Mapk3/127216731 [ERK] (phosphorylation)
- Mapk1/Mapk3/127216731 [ERK] -> Stat1; Tp53/127231704 [TP53]; Esr1; Thrb/127215501 [THRB] (phosphorylation)
- Mapk1/Mapk3/127216731 [ERK] -> Atp1a4 group (Atp1a4, Atp1a1, Atp1a3, Atp1b4, Atp1b2, Atp1b1, Atp1b3, 127223608 [ATP1A])
- Plcb4 group -> D-myo-Inositol 1,4,5-trisphosphate; Diacylglycerol
- Diacylglycerol -> Prkca/Prkcb/Prkcg
- Prkca/Prkcb/Prkcg -> Mapk1/Mapk3/127216731 [ERK] (indirect effect)
- Prkca/Prkcb/Prkcg -> Slc9a1 (phosphorylation)
- 3',5'-Cyclic AMP -> Prkaca/Prkacb
- Prkaca/Prkacb -> Map2k1/Map2k2
- the complex of Ncor1 + Sin3a + Hdac2/Hdac1/Hdac3 --- the complex of Thra/Thrb/127215501 [THRB] + Rxra/Rxrb/Rxrg
- Triiodothyronine --- Thra/Thrb/127215501 [THRB]
- Thyroxine -> the complex of Itgb3 + Itgav
- Calcium cation -> Prkca/Prkcb/Prkcg
- the complex of Kat2a/Kat2b + Ncoa1/Ncoa2/Ncoa3 + Crebbp/Ep300 --- the complex of Thra/Thrb/127215501 [THRB] + Rxra/Rxrb/Rxrg
- the complex of Med4 group (Med4, Med12l, Med12, Med13l, Med13, Med14, Med16, Med17, Med24, Med27, Med30) + Med1 + Med4 group --- the complex of Thra/Thrb/127215501 [THRB] + Rxra/Rxrb/Rxrg
- Triiodothyronine -> the complex of Itgb3 + Itgav
- the complex of Itgb3 + Itgav -> Src
- Src -> Pik3cd group (Pik3cd, Pik3ca, Pik3cb, Pik3r2, Pik3r1, Pik3r3) (phosphorylation)
- Pik3cd group -> Atp1a4 group (indirect effect)
- Pik3cd group -> Phosphatidylinositol-3,4,5-trisphosphate
- Pik3cd group -> Thra
- Pik3cd group => Rcan2; Hif1a (indirect effect)
- Phosphatidylinositol-3,4,5-trisphosphate -> Akt3/Akt1/Akt2
- Akt3/Akt1/Akt2 -> Mdm2; Tbc1d4; Pfkfb2 (phosphorylation)
- Akt3/Akt1/Akt2 -| Gsk3b; Tsc2; Bad; Foxo1; Casp9 (phosphorylation)
- Tsc2 -| Rheb
- Rheb -> Mtor
- Gsk3b -| Ctnnb1 (phosphorylation)
- Mdm2 -| Tp53/127231704 [TP53]
- Hif1a => Slc2a1; Pfkl/Pfkm/Pfkp
- Thrb/127215501 [THRB] => Ccnd1; Gata4; Rcan1; Hif1a; Myc; 127230396 [MYH6_7]/127230410 [MYH6_7]; Atp2a2/Atp2a3/Atp2a1; Wnt4; Ctnnb1
- Triiodothyronine --- Thrb/127215501 [THRB]; Thra
- Thrb/127215501 [THRB] -> Pik3cd group
- Pdpk1 -> Akt3/Akt1/Akt2
- Thra => 127230396 [MYH6_7]/127230410 [MYH6_7]; Atp2a2/Atp2a3/Atp2a1; Wnt4; Ctnnb1; Notch1 group (Notch1, Notch2, Notch3, Notch4); Bmp4
- Thyroxine --- Thra
- Thra -> Actg1 group (Actg1, Actb, 127214100 [ACTB_G1], 127214101 [ACTB_G1], 127217780 [ACTB_G1], 127234394 [ACTB_G1], 127234395 [ACTB_G1], 127234396 [ACTB_G1], 127237366 [ACTB_G1])

## Genes
- Wnt4 (127213162): protein Wnt-4 [K00408]
- Pfkl (127224156): ATP-dependent 6-phosphofructokinase, liver type isoform X1 [K00850; EC 2.7.1.11]
- Pfkm (127226018): ATP-dependent 6-phosphofructokinase, muscle type isoform X1 [K00850; EC 2.7.1.11]
- Pfkp (127229794): ATP-dependent 6-phosphofructokinase, platelet type isoform X1 [K00850; EC 2.7.1.11]
- Pik3cd (127213428): phosphatidylinositol 4,5-bisphosphate 3-kinase catalytic subunit delta isoform [K00922; EC 2.7.1.153]
- Pik3ca (127223328): phosphatidylinositol 4,5-bisphosphate 3-kinase catalytic subunit alpha isoform isoform X1 [K00922; EC 2.7.1.153]
- Pik3cb (127238024): phosphatidylinositol 4,5-bisphosphate 3-kinase catalytic subunit beta isoform [K00922; EC 2.7.1.153]
- Plcg1 (127224331): 1-phosphatidylinositol 4,5-bisphosphate phosphodiesterase gamma-1 [K01116; EC 3.1.4.11]
- Atp1a4 (127223286): sodium/potassium-transporting ATPase subunit alpha-4 [K01539; EC 7.2.2.13]
- 127223608: sodium/potassium-transporting ATPase subunit alpha-2 [K01539; EC 7.2.2.13]
- Atp1a1 (127232592): sodium/potassium-transporting ATPase subunit alpha-1 [K01539; EC 7.2.2.13]
- Atp1a3 (127238563): sodium/potassium-transporting ATPase subunit alpha-3 isoform X1 [K01539; EC 7.2.2.13]
- Atp1b4 (127217408): protein ATP1B4 [K01540]
- Atp1b2 (127219062): sodium/potassium-transporting ATPase subunit beta-2 [K01540]
- Atp1b1 (127223511): sodium/potassium-transporting ATPase subunit beta-1 [K01540]
- Atp1b3 (127238322): sodium/potassium-transporting ATPase subunit beta-3 [K01540]
- Dio1 (127225115): LOW QUALITY PROTEIN: type I iodothyronine deiodinase [K01562; EC 1.21.99.4]
- Ctnnb1 (127235353): catenin beta-1 [K02105]
- Bad (127228773): bcl2-associated agonist of cell death isoform X1 [K02158]
- Notch1 (127222633): Notch 1 [K02599]
- Pik3r2 (127217216): phosphatidylinositol 3-kinase regulatory subunit beta [K02649]
- Pik3r1 (127220972): phosphatidylinositol 3-kinase regulatory subunit alpha [K02649]
- Pik3r3 (127225197): phosphatidylinositol 3-kinase regulatory subunit gamma isoform X1 [K02649]
- Prkca (127218483): protein kinase C alpha type isoform X1 [K02677; EC 2.7.11.13]
- Hras (127228530): GTPase HRas [K02833]
- Gsk3b (127227159): glycogen synthase kinase-3 beta isoform X1 [K03083; EC 2.7.11.26]
- Prkaca (127229872): cAMP-dependent protein kinase catalytic subunit alpha isoform X1 [K04345; EC 2.7.11.11]
- Prkacb (127229917): cAMP-dependent protein kinase catalytic subunit beta isoform X1 [K04345; EC 2.7.11.11]
- Raf1 (127236205): RAF proto-oncogene serine/threonine-protein kinase isoform X1 [K04366; EC 2.7.11.1]
- Map2k1 (127231875): dual specificity mitogen-activated protein kinase kinase 1 isoform X1 [K04368; EC 2.7.12.2]
- Map2k2 (127216563): dual specificity mitogen-activated protein kinase kinase 2 [K04369; EC 2.7.12.2]
- 127216731: mitogen-activated protein kinase 1 [K04371; EC 2.7.11.24]
- Mapk1 (127226948): mitogen-activated protein kinase 1 [K04371; EC 2.7.11.24]
- Mapk3 (127228340): mitogen-activated protein kinase 3 isoform X1 [K04371; EC 2.7.11.24]
- Myc (127235215): myc proto-oncogene protein [K04377]
- Casp9 (127213328): caspase-9 [K04399; EC 3.4.22.62]
- Tp53 (127219059): cellular tumor antigen p53 isoform X1 [K04451]
- 127231704: cellular tumor antigen p53-like [K04451]
- Akt3 (127223664): RAC-gamma serine/threonine-protein kinase isoform X1 [K04456; EC 2.7.11.1]
- Akt1 (127231187): RAC-alpha serine/threonine-protein kinase [K04456; EC 2.7.11.1]
- Akt2 (127239025): RAC-beta serine/threonine-protein kinase [K04456; EC 2.7.11.1]
- Crebbp (127219616): CREB-binding protein isoform X1 [K04498; EC 2.3.1.48]
- Ep300 (127225831): histone acetyltransferase p300 isoform X1 [K04498; EC 2.3.1.48]
- Ccnd1 (127228599): G1/S-specific cyclin-D1 [K04503]
- Ncor1 (127219150): nuclear receptor co-repressor 1 [K04650]
- Bmp4 (127216408): bone morphogenetic protein 4 [K04662]
- Thra (127215541): thyroid hormone receptor alpha [K05547]
- 127214100: actin beta/gamma 1 [K05692]
- 127214101: actin beta/gamma 1 [K05692]
- 127217780: actin beta/gamma 1 [K05692]
- Actg1 (127220241): actin, cytoplasmic 2 [K05692]
- 127234394: actin beta/gamma 1 [K05692]
- 127234395: actin beta/gamma 1 [K05692]
- 127234396: actin beta/gamma 1 [K05692]
- Actb (127237213): actin, cytoplasmic 1 isoform X1 [K05692]
- 127237366: actin beta/gamma 1 [K05692]
- Src (127224653): proto-oncogene tyrosine-protein kinase Src isoform X1 [K05704; EC 2.7.10.2]
- Slc9a1 (127225488): sodium/hydrogen exchanger 1 [K05742]
- Atp2a2 (127216072): sarcoplasmic/endoplasmic reticulum calcium ATPase 2 [K05853; EC 7.2.2.10]
- Atp2a3 (127218952): sarcoplasmic/endoplasmic reticulum calcium ATPase 3 [K05853; EC 7.2.2.10]
- Atp2a1 (127228318): sarcoplasmic/endoplasmic reticulum calcium ATPase 1 isoform X1 [K05853; EC 7.2.2.10]
- Plcd3 (127217029): 1-phosphatidylinositol 4,5-bisphosphate phosphodiesterase delta-3 [K05857; EC 3.1.4.11]
- Plcd4 (127226437): 1-phosphatidylinositol 4,5-bisphosphate phosphodiesterase delta-4 [K05857; EC 3.1.4.11]
- Plcd1 (127235059): 1-phosphatidylinositol 4,5-bisphosphate phosphodiesterase delta-1 isoform X1 [K05857; EC 3.1.4.11]
- Plcb4 (127221390): 1-phosphatidylinositol 4,5-bisphosphate phosphodiesterase beta-4 isoform X1 [K05858; EC 3.1.4.11]
- Plcb1 (127221392): 1-phosphatidylinositol 4,5-bisphosphate phosphodiesterase beta-1 isoform X1 [K05858; EC 3.1.4.11]
- Plcb2 (127221647): 1-phosphatidylinositol 4,5-bisphosphate phosphodiesterase beta-2 [K05858; EC 3.1.4.11]
- Plcb3 (127228774): 1-phosphatidylinositol 4,5-bisphosphate phosphodiesterase beta-3 [K05858; EC 3.1.4.11]
- Plcg2 (127234658): 1-phosphatidylinositol 4,5-bisphosphate phosphodiesterase gamma-2 [K05859; EC 3.1.4.11]
- Plce1 (127233323): 1-phosphatidylinositol 4,5-bisphosphate phosphodiesterase epsilon-1 [K05860; EC 3.1.4.11]
- Plcz1 (127212923): 1-phosphatidylinositol 4,5-bisphosphate phosphodiesterase zeta-1 [K05861; EC 3.1.4.11]
- Kat2a (127215985): histone acetyltransferase KAT2A isoform X1 [K06062; EC 2.3.1.48]
- Kat2b (127236516): histone acetyltransferase KAT2B isoform X1 [K06062; EC 2.3.1.48]
- Hdac2 (127215145): histone deacetylase 2 [K06067; EC 3.5.1.98]
- Hdac1 (127225404): histone deacetylase 1 [K06067; EC 3.5.1.98]
- Pdpk1 (127219578): 3-phosphoinositide-dependent protein kinase 1 isoform X1 [K06276; EC 2.7.11.1]
- Itgav (127222344): integrin alpha V [K06487]
- Itgb3 (127217777): integrin beta-3 [K06493]
- Mdm2 (127215724): E3 ubiquitin-protein ligase Mdm2 [K06643; EC 2.3.2.27]
- Foxo1 (127216298): forkhead box protein O1 [K07201]
- Mtor (127213510): serine/threonine-protein kinase mTOR [K07203; EC 2.7.11.1]
- Tsc2 (127219556): tuberin isoform X1 [K07207]
- Rheb (127235802): GTP-binding protein Rheb [K07208]
- Slc2a1 (127225264): solute carrier family 2, facilitated glucose transporter member 1 [K07299]
- Dio3 (127231144): thyroxine 5-deiodinase [K07754; EC 1.21.99.3]
- Kras (127213087): GTPase KRas isoform X1 [K07827]
- Nras (127233129): GTPase NRas [K07828]
- Slc16a10 (127215156): monocarboxylate transporter 10 [K08187]
- Hif1a (127230692): hypoxia-inducible factor 1-alpha isoform X1 [K08268]
- 127215501: thyroid hormone receptor beta [K08362]
- Thrb (127238270): thyroid hormone receptor beta [K08362]
- Rxra (127222661): retinoid X receptor alpha [K08524]
- Rxrb (127224268): retinoid X receptor beta [K08525]
- Rxrg (127223539): retinoid X receptor gamma [K08526]
- Esr1 (127237696): estrogen receptor alpha [K08550]
- Slco1c1 (127213113): solute carrier organic anion transporter family, member 1C [K08747]
- Ncoa1 (127220044): nuclear receptor coactivator 1 isoform X1 [K09101; EC 2.3.1.48]
- Gata4 (127230284): transcription factor GATA-4 [K09183]
- Stat1 (127226208): signal transducer and activator of transcription 1-alpha/beta [K11220]
- Ncoa2 (127231405): nuclear receptor coactivator 2 [K11255]
- Ncoa3 (127223508): nuclear receptor coactivator 3 isoform X1 [K11256; EC 2.3.1.48]
- Hdac3 (127234039): histone deacetylase 3 [K11404; EC 3.5.1.98]
- Sin3a (127231787): paired amphipathic helix protein Sin3a [K11644]
- Med17 (127232593): mediator of RNA polymerase II transcription subunit 17 [K15133]
- Med30 (127235334): mediator of RNA polymerase II transcription subunit 30 [K15143]
- Med1 (127215249): mediator of RNA polymerase II transcription subunit 1 [K15144]
- Med4 (127230186): mediator of RNA polymerase II transcription subunit 4 [K15146]
- Med14 (127218216): mediator of RNA polymerase II transcription subunit 14 [K15156]
- Med16 (127216653): mediator of RNA polymerase II transcription subunit 16 [K15159]
- Med12l (127216363): mediator of RNA polymerase II transcription subunit 12 [K15162]
- Med12 (127218464): mediator of RNA polymerase II transcription subunit 12 [K15162]
- Med13l (127216018): mediator of RNA polymerase II transcription subunit 13 [K15164]
- Med13 (127223816): mediator of RNA polymerase II transcription subunit 13 [K15164]
- Med24 (127215426): mediator of RNA polymerase II transcription subunit 24 [K15167]
- Med27 (127222691): mediator of RNA polymerase II transcription subunit 27 [K15170]
- 127230396: myosin-6 [K17751]
- 127230410: myosin-7 [K17751]
- Rcan1 (127227527): calcipressin-1 [K17901]
- Tbc1d4 (127230130): TBC1 domain family member 4 [K17902]
- Rcan2 (127236623): calcipressin-2 [K17903]
- Dio2 (127230855): type II iodothyronine deiodinase isoform X1 [K17904; EC 1.21.99.4]
- Pfkfb2 (127236328): 6-phosphofructo-2-kinase/fructose-2, 6-bisphosphatase 2 isoform X1 [K19029; EC 2.7.1.105, 3.1.3.46]
- Prkcb (127228289): protein kinase C beta type [K19662; EC 2.7.11.13]
- Prkcg (127238613): protein kinase C gamma type [K19663; EC 2.7.11.13]
- Notch2 (127232833): Notch 2 [K20994]
- Notch3 (127216672): Notch 3 [K20995]
- Notch4 (127224295): Notch 4 [K20996]

This pathway is Thyroid hormone signaling pathway - Phodopus roborovskii (desert hamster).
KEGG pathway prob04919
Class: Organismal Systems > Endocrine system
